One subsystem of Gut microbiome atlas model msp_1177, a genome-scale metabolic model of unclassified Ruminococcaceae (metagenomic species pangenome msp_1177): 8 reactions.
The model file names no subsystems; reactions are grouped by the subsystem or pathway that their identifiers have in BiGG, VMH, KEGG or MetaCyc, so a group may be only a fragment of its pathway.

- CoA + 2-Methylacetoacetyl-CoA -> Acetyl-CoA + Propionyl-CoA in the cytosol. Propanoyl-CoA:acetyl-CoA C-acyltransferase (EC 2.3.1.16), no gene assigned.
- ATP + Propionyl-CoA + H2CO3 -> ADP + Phosphate + H+ + D-methylmalonyl-CoA in the cytosol. Propanoyl-CoA:carbon-dioxide ligase (ADP-forming) (EC 6.4.1.3), no gene assigned.
- 2-Oxoglutarate + L-Leucine <-> L-Glutamate + 4MOP in the cytosol. L-Leucine:2-oxoglutarate aminotransferase (EC 2.6.1.42, 2.6.1.6, 2.6.1.67), no gene assigned.
- 2-Oxoglutarate + L-Valine <-> L-Glutamate + 3-Methyl-2-oxobutanoate in the cytosol. L-Valine:2-oxoglutarate aminotransferase (EC 2.6.1.42, 2.6.1.6), no gene assigned.
- 2-Oxoglutarate + L-Isoleucine <-> L-Glutamate + 3MOP in the cytosol. L-Isoleucine:2-oxoglutarate aminotransferase (EC 2.6.1.42), no gene assigned.
- 3-Hydroxyisovaleryl-CoA -> H2O + Dimethylacryloyl-CoA in the cytosol. 3-Hydroxyisopentyl-CoA hydro-lyase (EC 4.2.1.17), no gene assigned.
- 2-methyl-3-hydroxy-butyryl-CoA <-> H2O + Tiglyl-CoA in the cytosol. (2S,3S)-3-Hydroxy-2-methylbutanoyl-CoA hydro-liase (EC 4.2.1.17), no gene assigned.
- H2O + Methacrylyl-CoA <-> (S)-3-Hydroxyisobutyryl-CoA in the cytosol. (S)-3-Hydroxyisobutyryl-CoA hydro-lyase (EC 4.2.1.17), no gene assigned.

Subsystem: Valine, leucine and isoleucine degradation